Amino acids and related molecules in Paracoccus contaminans RKI 16 01929T LMG 29738T CCM 8701T CIP 111112T
Subsystem of EMBL GEMs Paracoccus contaminans RKI 16 01929T LMG 29738T CCM 8701T CIP 111112T, a genome-scale metabolic model of Paracoccus contaminans RKI 16 01929T LMG 29738T CCM 8701T CIP 111112T. It holds 9 reactions and 5 genes.
The model file names no subsystems; reactions are grouped by the subsystem or pathway that their identifiers have in BiGG, VMH, KEGG or MetaCyc, so a group may be only a fragment of its pathway.

1. Acetylornithine deacetylase (ACODA_1), EC 3.5.1.14, 3.5.1.16
   N2-Acetyl-L-ornithine + H2O → Acetate + L Ornithine  (cytosol)

2. Ornithine carbamoyltransferase (OCBT_1), EC 2.1.3.3
   Carbamoyl phosphate + L Ornithine ⇌ L-Citrulline + H+ + Phosphate  (cytosol)
   Genes: WP_085377508.1

3. Dihydroxy acid dehydratase  2 3 dihydroxy 3 methylpentanoate (DHAD3)
   (R)-2,3-Dihydroxy-3-methylpentanoate → H2O + R 2 Oxo 3 methylpentanoate  (cytosol)
   Genes: WP_085376419.1

4. Isoleucine dehydrogenase (ILEDHr), EC 1.4.1.20, 1.4.1.9
   H2O + L-Isoleucine + Nicotinamide adenine dinucleotide ⇌ H+ + Nicotinamide adenine dinucleotide - reduced + Ammonium + R 2 Oxo 3 methylpentanoate  (cytosol)

5. Histidinol phosphate transaminase (HSTPTr), EC 2.6.1.9
   L-Glutamate + 3-(Imidazol-4-yl)-2-oxopropyl phosphate → 2-Oxoglutarate + H+ + L-Histidinol phosphate  (cytosol)
   Genes: WP_085376482.1

6. Phosphoribosyl AMP cyclohydrolase (PRAMPC_1), EC 3.5.4.19
   H+ + H2O + 1-(5-Phosphoribosyl)-AMP → 1-(5-Phosphoribosyl)-5-[(5-phosphoribosylamino)methylideneamino]imidazole-4-carboxamide  (cytosol)
   Genes: WP_085376649.1

7. 5 deoxyribos 5 ylhomocysteinase (RHCYS), EC 4.4.1.21
   H2O + S-Ribosyl-L-homocysteine → L-Homocysteine + D-Ribose  (cytosol)

8. L methionine R oxide reductase  trdrd (METSR_R1)
   Reduced thioredoxin + L methionine R oxide → H2O + L-Methionine + Oxidized thioredoxin  (cytosol)
   Genes: WP_085376399.1

9. L methionine R oxide  H2O2 (METSR_R2)
   Hydrogen peroxide + L-Methionine → H2O + L methionine R oxide  (cytosol)
   Genes: WP_085376399.1